Tetrahydrofolate interconversion in Paecilomyces variotii

Class: One-carbon metabolism. Proteins placed by automatic annotation (unreviewed entries).

Member: glycine hydroxymethyltransferase (EC 2.1.2.1). Genes: C8Q69DRAFT_142016 (A0A443I0K8), C8Q69DRAFT_452730 (A0A443I6Y6)
  (6R)-5,10-methylene-5,6,7,8-tetrahydrofolate + glycine + H2O = (6S)-5,6,7,8-tetrahydrofolate + L-serine [RHEA:15481]
Member: formate--tetrahydrofolate ligase (EC 6.3.4.3). Genes: C8Q69DRAFT_395648 (A0A443I5A6)
  (6S)-5,6,7,8-tetrahydrofolate + formate + ATP = (6R)-10-formyltetrahydrofolate + ADP + phosphate [RHEA:20221]
Other members. Genes: C8Q69DRAFT_260380 (A0A443HUV7), C8Q69DRAFT_51092 (A0A443I829)
